Organism: Carpinus fangiana
Source: MapMan bin assignment (PLAZA 5.0)

Genes assigned to this bin (1):
- Cfa021340

MapMan bin: Cellular respiration > oxidative phosphorylation > cytochrome c > CCM cytochrome c maturation system (system I) > CcmABC complex > component CcmC
Identifier: 2.4.4.2.1.3
Parent bin: Cellular respiration > oxidative phosphorylation > cytochrome c > CCM cytochrome c maturation system (system I) > CcmABC complex
